L-alanine degradation via transaminase pathway in Sordaria macrospora k-hell

Class: Amino-acid degradation. Proteins placed by automatic annotation (unreviewed entries).

Other members. Genes: SMAC_06144 (F7W662)
